A KEGG organism pathway
Organism: Helicobacter winghamensis (Prokaryotes > Bacteria > Campylobacterota > Helicobacter)
Derived from the reference map by orthology, which does not show that the pathway is active here.

Genes
  A0Z60_06515: NADP-dependent isocitrate dehydrogenase [K00031; EC 1.1.1.42]
  A0Z60_05645: superoxide dismutase [K04564; EC 1.15.1.1]

This pathway is Peroxisome - Helicobacter winghamensis.
KEGG pathway hwi04146
Class: Cellular Processes > Transport and catabolism
